Clusters of the STRING functional association network
Organism: Aeromonas hydrophila subsp. hydrophila ATCC 7966
Each line gives the genes, then the name.

AHA_RS03835, macB1, macA, macB2, AHA_RS15125 -> Macrolide export protein MacA, alpha-hairpin domain superfamily, and MacB, ATP-binding domain
AHA_RS02435, AHA_RS02440, AHA_RS02445, AHA_RS17715, AHA_RS17720, AHA_RS17725, AHA_RS17730 -> Mixed, incl. ABC-2 family transporter protein, and ABC-2 type transporter
dnaN, lexA, polA, uvrD, recG, rapA, mutL, umuC, AHA_RS05395, radC, dinB, xni, rnhB, dnaE, ligA, ruvC, rnhA, dnaQ, AHA_RS09425, nfo, polB, AHA_RS11135, dnaX, holB, AHA_RS12290, AHA_RS12320, uvrB, AHA_RS13255, nth, deaD, uvrC, dinG, xth, recN, AHA_RS15410, sbcD, topA, ung, holA, ruvB, ruvA, radA, AHA_RS18705, recX, recA, mutS, uvrA, ssb, topB, recQ, priA, rep -> Catalytic activity, acting on DNA, and Helicase superfamily c-terminal domain
AHA_RS15015, AHA_RS15020, AHA_RS15025, AHA_RS15030, AHA_RS15035, AHA_RS15040 -> Mixed, incl. Sulphur transport, and Helix_turn_helix, Arsenical Resistance Operon Repressor
dnaN, lexA, polA, uvrD, recG, rapA, mutL, umuC, AHA_RS05395, radC, dinB, xni, rnhB, dnaE, ligA, ruvC, rnhA, dnaQ, polB, AHA_RS11135, dnaX, holB, AHA_RS12290, AHA_RS12320, uvrB, AHA_RS13255, deaD, uvrC, dinG, recN, AHA_RS15410, sbcD, topA, holA, ruvB, ruvA, radA, AHA_RS18705, recX, recA, mutS, uvrA, ssb, topB, recQ, priA, rep -> Catalytic activity, acting on DNA, and ATP-dependent helicase, C-terminal
AHA_RS04785, AHA_RS04790, AHA_RS06235, AHA_RS06240, slyA, AHA_RS06250 -> Mixed, incl. Transcriptional regulator MarR-type, conserved site, and Fusaric acid resistance protein-like
dnaN, polA, uvrD, recG, rapA, mutL, radC, xni, rnhB, dnaE, ligA, ruvC, rnhA, dnaQ, polB, AHA_RS11135, dnaX, holB, AHA_RS12320, uvrB, AHA_RS13255, deaD, uvrC, dinG, AHA_RS15410, sbcD, topA, holA, ruvB, ruvA, radA, AHA_RS18705, recX, recA, mutS, uvrA, ssb, topB, recQ, priA, rep -> Catalytic activity, acting on DNA, and ATP-dependent helicase, C-terminal
AHA_RS06815, rtxD, rtxB, rtxH, rtxC, rtxA, AHA_RS09650, AHA_RS09655, AHA_RS21895, AHA_RS13650, AHA_RS13655, AHA_RS13660, lap-Ah, AHA_RS18825, AHA_RS18835, AHA_RS18830 -> Mixed, incl. Serralysin-like metalloprotease, C-terminal, and Type 1 protein exporter
AHA_RS09650, AHA_RS09655, AHA_RS21895, AHA_RS13650, AHA_RS13655, AHA_RS13660, lap-Ah, AHA_RS18825, AHA_RS18835, AHA_RS18830 -> Mixed, incl. RTX calcium-binding nonapeptide repeat (4 copies), and LapD/MoxY periplasmic domain
AHA_RS21895, AHA_RS13650, AHA_RS13655, AHA_RS13660, AHA_RS18835 -> Mixed, incl. Peptidase C39, bacteriocin processing, and Type I secretion outer membrane protein, TolC
dnaN, polA, recG, rapA, xni, rnhB, dnaE, rnhA, dnaQ, polB, AHA_RS11135, dnaX, holB, AHA_RS12320, AHA_RS13255, deaD, dinG, AHA_RS15410, sbcD, topA, holA, AHA_RS18705, recA, ssb, topB, recQ -> DNA replication, and Helicase superfamily c-terminal domain
AHA_RS06815, rtxD, rtxB, rtxC, rtxA -> ATPase, type I secretion system, HlyB, and Type I secretion membrane fusion protein, HlyD family
polA, rapA, xni, polB, AHA_RS11135, AHA_RS12320, AHA_RS13255, dinG, AHA_RS15410, sbcD, recA, topB -> Mixed, incl. Helicase superfamily c-terminal domain, and 5-3 exonuclease
AHA_RS00055, AHA_RS00060, AHA_RS01760, AHA_RS01765, AHA_RS02120, AHA_RS03285, AHA_RS04270, AHA_RS04275, AHA_RS06275, AHA_RS06280, AHA_RS08210, AHA_RS12880, AHA_RS16070, AHA_RS18960, mdtD, AHA_RS19460, AHA_RS19465, AHA_RS20790, AHA_RS20795 -> Mixed, incl. Suppression of phagosomal maturation, and AraC-type arabinose-binding/dimerisation domain
AHA_RS01760, AHA_RS01765, AHA_RS04270, AHA_RS04275, AHA_RS08210, AHA_RS12880, AHA_RS16070, AHA_RS18960, AHA_RS20790, AHA_RS20795 -> Suppression of phagosomal maturation, and Cation efflux system protein CusB, domain 1
AHA_RS01760, AHA_RS01765, AHA_RS08210, AHA_RS12880, AHA_RS16070 -> Mixed, incl. Drug resistance transporter EmrB-like, and Cation efflux system protein CusB, domain 1
polA, AHA_RS12320, AHA_RS15410, sbcD, recA, topB -> Mixed, incl. DNA repair complex, and 5-3 exonuclease
AHA_RS00055, AHA_RS00060, AHA_RS03285, AHA_RS06275, AHA_RS06280 -> AraC-type arabinose-binding/dimerisation domain, and Peroxidase activity
AHA_RS05010, AHA_RS05020, AHA_RS12890, AHA_RS12895, AHA_RS12900, AHA_RS17625, AHA_RS17630, AHA_RS17635, AHA_RS17945, AHA_3552, AHA_RS17950, AHA_RS17955, AHA_RS17960, AHA_RS17965, AHA_RS17970, AHA_RS17975, AHA_RS17980, AHA_RS18650, AHA_RS18655 -> Mixed, incl. ABC transporter, lipoprotein release, LolD-like, and FtsX-like permease family
AHA_RS12890, AHA_RS12895, AHA_RS12900, AHA_RS17625, AHA_RS17630, AHA_RS17635 -> Membrane component of ABC transporter, predicted, and ABC transporter, lipoprotein release, LolD-like
AHA_RS17960, AHA_RS17965, AHA_RS17970, AHA_RS17975, AHA_RS17980 -> Mixed, incl. Lipoprotein localization to membrane, and MacB-like periplasmic core domain
AHA_RS08215, rsmS, AHA_RS08225, AHA_RS08230, AHA_RS08235 -> Mixed, incl. TerB-like, and Cytosolic acyl coenzyme A thioester hydrolase
AHA_RS03205, AHA_RS03210, AHA_RS03220, AHA_RS03225, AHA_RS03230, AHA_RS03235, AHA_RS06325, AHA_RS06330, cutC, AHA_RS06345, fklB, AHA_RS06355, AHA_RS06360, AHA_RS06365, ycaO, sugE, AHA_RS16975, sppA, AHA_RS17820, AHA_RS17825 -> Mixed, incl. Small multidrug resistance protein, and Protein tetramerization
AHA_RS03205, AHA_RS03210, AHA_RS03220, AHA_RS03225, AHA_RS03230, AHA_RS03235, ycaO, sugE, AHA_RS16975, sppA, AHA_RS17820, AHA_RS17825 -> Mixed, incl. Small multidrug resistance protein, and Peptidase S49
AHA_RS03205, ycaO, sugE, AHA_RS16975, sppA, AHA_RS17820, AHA_RS17825 -> Mixed, incl. Small multidrug resistance protein, and Peptidase S49
AHA_RS03210, AHA_RS03220, AHA_RS03225, AHA_RS03230, AHA_RS03235 -> Mixed, incl. Gluconate transporter, and Hydrocarbon metabolic process
AHA_RS06325, AHA_RS06330, cutC, AHA_RS06345, fklB -> Protein tetramerization, and Peptidyl-prolyl cis-trans isomerase, FKBP-type, N-terminal domain superfamily
pepQ, AHA_RS00715, AHA_RS04325, dapD, AHA_RS07405, AHA_RS07410, cvrA, AHA_RS21700, AHA_RS07420, dapE, AHA_1479, AHA_RS07435, AHA_RS07440, dcuC, AHA_RS07450, AHA_RS09890, corA, AHA_RS12045, AHA_RS15265, AHA_RS17605, AHA_RS17610, AHA_RS18075, AHA_RS18080, AHA_RS18085 -> Mixed, incl. Diaminopimelate biosynthetic process, and Alkaloid catabolic process
AHA_RS04325, dapD, AHA_RS07405, AHA_RS07410, cvrA, AHA_RS21700, AHA_RS07420, dapE, AHA_1479, AHA_RS07435, AHA_RS07440, dcuC, AHA_RS07450, AHA_RS09890, AHA_RS12045, AHA_RS15265, AHA_RS17605, AHA_RS17610 -> Mixed, incl. Diaminopimelate biosynthetic process, and Alkaloid catabolic process
AHA_RS07405, AHA_RS07410, cvrA, AHA_RS21700, AHA_RS07420, dapE, AHA_1479, AHA_RS07435, AHA_RS07440, dcuC, AHA_RS07450 -> Mixed, incl. ArgE/DapE/ACY1/CPG2/YscS, conserved site, and Cation/H+ exchanger
AHA_RS21700, AHA_RS07420, dapE, AHA_1479, AHA_RS07435 -> Mixed, incl. Cobalt ion binding, and ArsC family
AHA_RS04325, dapD, AHA_RS09890, AHA_RS12045, AHA_RS15265 -> Alkaloid catabolic process, and N-succinyltransferase activity
pepQ, AHA_RS00715, corA, AHA_RS18075, AHA_RS18080, AHA_RS18085 -> Mixed, incl. CorA, cytoplasmic domain, and Metallopeptidase family M24
AHA_RS02235, AHA_RS02285, AHA_RS02290, xenB, AHA_RS04875, AHA_RS04880, AHA_RS05430, AHA_RS07545, AHA_RS07550, AHA_RS07555, AHA_RS07560, AHA_RS07565, AHA_RS07575, AHA_RS08265, dkgB, AHA_RS08275, AHA_RS08280, nfsA, AHA_RS09840, AHA_RS21775, AHA_RS12110, AHA_RS13395, AHA_RS13565, AHA_RS16955, AHA_RS17620, AHA_RS17710, AHA_RS18090, AHA_RS18230, AHA_RS18235, AHA_RS18240, AHA_RS18245, AHA_RS18250, chrA -> Mostly uncharacterized, incl. Nitrotoluene degradation, and Nitrogen utilization
AHA_RS02235, AHA_RS02285, AHA_RS02290, AHA_RS05430, AHA_RS07545, AHA_RS07550, AHA_RS07555, AHA_RS07560, AHA_RS07565, AHA_RS07575, AHA_RS09840, AHA_RS21775, AHA_RS12110, AHA_RS13565, AHA_RS17620, AHA_RS17710, AHA_RS18090 -> Mostly uncharacterized, incl. NAD(P)-binding domain, and AAA ATPase domain
AHA_RS02235, AHA_RS02285, AHA_RS02290, AHA_RS05430, AHA_RS09840, AHA_RS21775, AHA_RS12110, AHA_RS13565, AHA_RS17620, AHA_RS17710, AHA_RS18090 -> Mixed, incl. NAD(P)-binding domain, and AAA ATPase domain
AHA_RS02235, AHA_RS09840, AHA_RS21775, AHA_RS12110, AHA_RS18090 -> Mixed, incl. NmrA-like family, and AAA ATPase domain
AHA_RS07545, AHA_RS07550, AHA_RS07555, AHA_RS07560, AHA_RS07565 -> Mixed, incl. SLC26A/SulP transporter, and Uncharacterized transporter YisQ
xenB, AHA_RS04875, AHA_RS04880, AHA_RS08265, dkgB, AHA_RS08275, AHA_RS08280, nfsA, AHA_RS13395, AHA_RS16955, AHA_RS18230, AHA_RS18235, AHA_RS18240, AHA_RS18245, AHA_RS18250, chrA -> Mixed, incl. Nitrotoluene degradation, and Zinc-binding dehydrogenase
AHA_RS18230, AHA_RS18235, AHA_RS18240, AHA_RS18245, AHA_RS18250, chrA -> Mixed, incl. OsmC/Ohr family, and Zinc-binding dehydrogenase
